Organism: Scaptodrosophila lebanonensis. Proteins placed by automatic annotation (unreviewed entries).

Member: tRNA carboxymethyluridine synthase (EC 2.3.1.311). Genes: LOC115630422 (A0A6J2U4G5)
  uridine(34) in tRNA + acetyl-CoA + S-adenosyl-L-methionine + H2O = 5-(carboxymethyl)uridine(34) in tRNA + 5'-deoxyadenosine + L-methionine + CoA + 2 H(+) [RHEA:61020]
Other members. Genes: LOC115620490 (A0A6J2SYC5), LOC115622652 (A0A6J2T6F5), LOC115623819 (A0A6J2TGI5), LOC115625719 (A0A6J2TMI7), LOC115628330 (A0A6J2TUL3), LOC115629019 (A0A6J2TYK1), LOC115628535 (A0A6J2U0C8), LOC115629109 (A0A6J2U1G3), LOC115631812 (A0A6J2UBE1)

Pathway: 5-methoxycarbonylmethyl-2-thiouridine-tRNA biosynthesis (trna modification) in Scaptodrosophila lebanonensis.
